Organism: Chlamydomonas reinhardtii
Source: MapMan bin assignment (MapMan 3, JGI v5.5)

Immunophilins (36):
CHLRE_10g417500v5, CHLRE_12g544150v5, CHLRE_10g453900v5, CHLRE_17g733250v5, CHLRE_02g106150v5, CHLRE_12g499400v5, CHLRE_06g303300v5, CHLRE_12g544114v5, CHLRE_10g460600v5, CHLRE_06g284900v5, CHLRE_16g673953v5, CHLRE_13g586300v5, CHLRE_12g495951v5, CHLRE_04g215950v5, CHLRE_02g095450v5, CHLRE_06g262300v5, CHLRE_10g460650v5, CHLRE_11g478750v5, CHLRE_12g561000v5, CHLRE_01g017200v5, CHLRE_13g588100v5, CHLRE_10g466850v5, CHLRE_14g619300v5, CHLRE_06g292500v5, CHLRE_11g478700v5,
CHLRE_01g002300v5, CHLRE_01g037400v5, CHLRE_09g398067v5, CHLRE_03g174750v5, CHLRE_09g399300v5, CHLRE_12g544200v5, CHLRE_02g095097v5, CHLRE_12g533800v5, CHLRE_10g457000v5, CHLRE_11g479050v5, CHLRE_01g047700v5

MapMan bin: cell > cycle > peptidylprolyl isomerase;protein > folding
Parent bin: cell > cycle > peptidylprolyl isomerase;protein
Child terms with annotated genes: cell > cycle > peptidylprolyl isomerase;protein > folding > immunophilins (IMM) (36)
